UDP-alpha-D-glucuronate biosynthesis in Pseudoblastomonas halimionae

Class: Nucleotide-sugar biosynthesis. Proteins placed by automatic annotation (unreviewed entries).

Sub-pathway: UDP-alpha-D-glucuronate from UDP-alpha-D-glucose
Step 1 of 1: UDP-glucose 6-dehydrogenase (EC 1.1.1.22). Genes: GRI68_01020 (A0A6I4TYL6)
  UDP-alpha-D-glucose + 2 NAD(+) + H2O = UDP-alpha-D-glucuronate + 2 NADH + 3 H(+) [RHEA:23596]
